L-isoleucine biosynthesis in Alternaria atra

Class: Amino-acid biosynthesis. Proteins placed by automatic annotation (unreviewed entries).

Sub-pathway: 2-oxobutanoate from L-threonine
Step 1 of 1: threonine ammonia-lyase (EC 4.3.1.19). Genes: ALTATR162_LOCUS8552 (A0A8J2N2D0)
  L-threonine = 2-oxobutanoate + NH4(+) [RHEA:22108]

Sub-pathway: L-isoleucine from 2-oxobutanoate
Step 1 of 4: acetolactate synthase (EC 2.2.1.6). Genes: ALTATR162_LOCUS2543 (A0A8J2HVK6)
  2 pyruvate + H(+) = (2S)-2-acetolactate + CO2 [RHEA:25249]
Step 2 of 4: ketol-acid reductoisomerase (NADP(+)) (EC 1.1.1.86); ketol-acid reductoisomerase [NAD(P)(+)] (EC 1.1.1.383). Genes: ALTATR162_LOCUS5190 (A0A8J2I7H5)
  (2R)-2,3-dihydroxy-3-methylbutanoate + NADP(+) = (2S)-2-acetolactate + NADPH + H(+) [RHEA:22068]
  (2R,3R)-2,3-dihydroxy-3-methylpentanoate + NADP(+) = (S)-2-ethyl-2-hydroxy-3-oxobutanoate + NADPH + H(+) [RHEA:13493]
Step 3 of 4: dihydroxy-acid dehydratase (EC 4.2.1.9). Genes: ALTATR162_LOCUS6591 (A0A8J2IBL6), ALTATR162_LOCUS8820 (A0A8J2N994)
  (2R,3R)-2,3-dihydroxy-3-methylpentanoate = (S)-3-methyl-2-oxopentanoate + H2O [RHEA:27694]
  (2R)-2,3-dihydroxy-3-methylbutanoate = 3-methyl-2-oxobutanoate + H2O [RHEA:24809]

Not placed at a step:
Other members. Genes: ALTATR162_LOCUS10010 (A0A8J2ILG7)
